Peptidoglycan biosynthesis in Suicoccus acidiformans

Class: Cell wall biogenesis. Proteins placed by automatic annotation (unreviewed entries).

Member: D-alanine--D-alanine ligase (EC 6.3.2.4). Genes: ddl (CL176_00630, A0A347WHU2)
  2 D-alanine + ATP = D-alanyl-D-alanine + ADP + phosphate + H(+) [RHEA:11224]
Member: UDP-N-acetylmuramate dehydrogenase (EC 1.3.1.98). Genes: murB (CL176_10795, A0A347WNX0)
  UDP-N-acetyl-alpha-D-muramate + NADP(+) = UDP-N-acetyl-3-O-(1-carboxyvinyl)-alpha-D-glucosamine + NADPH + H(+) [RHEA:12248]
Member: glutamate racemase (EC 5.1.1.3). Genes: murI (CL176_04680, A0A347WJU3)
  L-glutamate = D-glutamate [RHEA:12813]
Member: UDP-N-acetylmuramoyl-L-alanine--D-glutamate ligase (EC 6.3.2.9). Genes: murD (CL176_08155, A0A347WLL5)
  UDP-N-acetyl-alpha-D-muramoyl-L-alanine + D-glutamate + ATP = UDP-N-acetyl-alpha-D-muramoyl-L-alanyl-D-glutamate + ADP + phosphate + H(+) [RHEA:16429]
Member: UDP-N-acetylglucosamine 1-carboxyvinyltransferase (EC 2.5.1.7). Genes: murA (CL176_00505, A0A347WHS3), murA (CL176_08205, A0A347WLM5)
  phosphoenolpyruvate + UDP-N-acetyl-alpha-D-glucosamine = UDP-N-acetyl-3-O-(1-carboxyvinyl)-alpha-D-glucosamine + phosphate [RHEA:18681]
Member: phospho-N-acetylmuramoyl-pentapeptide-transferase (EC 2.7.8.13). Genes: mraY (CL176_08160, A0A347WLL6)
  UDP-N-acetyl-alpha-D-muramoyl-L-alanyl-gamma-D-glutamyl-L-lysyl-D-alanyl-D-alanine + di-trans,octa-cis-undecaprenyl phosphate = Mur2Ac(oyl-L-Ala-gamma-D-Glu-L-Lys-D-Ala-D-Ala)-di-trans,octa-cis-undecaprenyl diphosphate + UMP [RHEA:21920]
Member: undecaprenyldiphospho-muramoylpentapeptide beta-N-acetylglucosaminyltransferase (EC 2.4.1.227). Genes: murG (CL176_08150, A0A347WLL4)
  Mur2Ac(oyl-L-Ala-gamma-D-Glu-L-Lys-D-Ala-D-Ala)-di-trans,octa-cis-undecaprenyl diphosphate + UDP-N-acetyl-alpha-D-glucosamine = beta-D-GlcNAc-(1->4)-Mur2Ac(oyl-L-Ala-gamma-D-Glu-L-Lys-D-Ala-D-Ala)-di-trans,octa-cis-undecaprenyl diphosphate + UDP + H(+) [RHEA:23192]
Member: UDP-N-acetylmuramate--L-alanine ligase (EC 6.3.2.8). Genes: murC (CL176_03210, A0A347WJ59)
  UDP-N-acetyl-alpha-D-muramate + L-alanine + ATP = UDP-N-acetyl-alpha-D-muramoyl-L-alanine + ADP + phosphate + H(+) [RHEA:23372]
Member: UDP-N-acetylmuramoyl-L-alanyl-D-glutamate--2,6-diaminopimelate ligase (EC 6.3.2.13). Genes: murE (CL176_08165, A0A347WLL7)
  UDP-N-acetyl-alpha-D-muramoyl-L-alanyl-D-glutamate + meso-2,6-diaminopimelate + ATP = UDP-N-acetyl-alpha-D-muramoyl-L-alanyl-gamma-D-glutamyl-meso-2,6-diaminopimelate + ADP + phosphate + H(+) [RHEA:23676]
Member: UDP-N-acetylmuramoyl-tripeptide--D-alanyl-D-alanine ligase (EC 6.3.2.10). Genes: murF (CL176_00635, A0A347WHU3)
  D-alanyl-D-alanine + UDP-N-acetyl-alpha-D-muramoyl-L-alanyl-gamma-D-glutamyl-meso-2,6-diaminopimelate + ATP = UDP-N-acetyl-alpha-D-muramoyl-L-alanyl-gamma-D-glutamyl-meso-2,6-diaminopimeloyl-D-alanyl-D-alanine + ADP + phosphate + H(+) [RHEA:28374]
  UDP-N-acetyl-alpha-D-muramoyl-L-alanyl-gamma-D-glutamyl-L-lysine + D-alanyl-D-alanine + ATP = UDP-N-acetyl-alpha-D-muramoyl-L-alanyl-gamma-D-glutamyl-L-lysyl-D-alanyl-D-alanine + ADP + phosphate + H(+) [RHEA:16085]
Member: lipid II isoglutaminyl synthase (glutamine-hydrolyzing) (EC 6.3.5.13). Genes: murT (CL176_08255, A0A347WLN4)
  beta-D-GlcNAc-(1->4)-Mur2Ac(oyl-L-Ala-gamma-D-Glu-L-Lys-D-Ala-D-Ala)-di-trans,octa-cis-undecaprenyl diphosphate + L-glutamine + ATP + H2O = beta-D-GlcNAc-(1->4)-Mur2Ac(oyl-L-Ala-D-isoglutaminyl-L-Lys-D-Ala-D-Ala)-di-trans,octa-cis-undecaprenyl diphosphate + L-glutamate + ADP + phosphate + H(+) [RHEA:57928]
  beta-D-GlcNAc-(1->4)-Mur2Ac(oyl-L-Ala-gamma-D-Glu-L-Lys-D-Ala-D-Ala)-di-trans,octa-cis-undecaprenyl diphosphate + ATP = beta-D-GlcNAc-(1->4)-Mur2Ac(oyl-L-Ala-gamma-D-O-P-Glu-L-Lys-D-Ala-D-Ala)-di-trans,octa-cis-undecaprenyl diphosphate + ADP [RHEA:59488]
  beta-D-GlcNAc-(1->4)-Mur2Ac(oyl-L-Ala-gamma-D-O-P-Glu-L-Lys-D-Ala-D-Ala)-di-trans,octa-cis-undecaprenyl diphosphate + NH4(+) = beta-D-GlcNAc-(1->4)-Mur2Ac(oyl-L-Ala-D-isoglutaminyl-L-Lys-D-Ala-D-Ala)-di-trans,octa-cis-undecaprenyl diphosphate + phosphate + H(+) [RHEA:57932]
Other members. Genes: CL176_00140 (A0A347WHK5), CL176_00680 (A0A347WHV2), CL176_01595 (A0A347WIA6)
